Clusters of the STRING functional association network
Organism: Capsella rubella

Mixed, incl. Late embryogenesis abundant protein, and Basic leucine zipper 8/43: R0F0T9_9BRAS, R0FT01_9BRAS, R0GE80_9BRAS, R0H248_9BRAS, R0ID76_9BRAS
Mixed, incl. Methyl jasmonate esterase activity, and KH domain: R0EUT0_9BRAS, R0EVA5_9BRAS, R0F403_9BRAS, R0FBC4_9BRAS, R0FVQ4_9BRAS, R0FXB1_9BRAS, R0G090_9BRAS, R0GLY9_9BRAS, R0GZQ7_9BRAS, R0HDT7_9BRAS, R0HH65_9BRAS, R0HHI0_9BRAS, R0HXH0_9BRAS, R0IC75_9BRAS, R0IKQ5_9BRAS
Mixed, incl. Methyl jasmonate esterase activity, and KH domain: R0EUT0_9BRAS, R0FBC4_9BRAS, R0FVQ4_9BRAS, R0G090_9BRAS, R0GLY9_9BRAS, R0GZQ7_9BRAS, R0HDT7_9BRAS, R0HH65_9BRAS, R0HHI0_9BRAS, R0IKQ5_9BRAS
Mixed, incl. KH domain, and Octanoyltransferase: R0EUT0_9BRAS, R0FBC4_9BRAS, R0GZQ7_9BRAS, R0HHI0_9BRAS, R0IKQ5_9BRAS
Mostly uncharacterized, incl. DNA-directed RNA polymerase III, subunit Rpc31, and Barwin domain: R0EU50_9BRAS, R0F4Z2_9BRAS, R0FJZ6_9BRAS, R0FLV8_9BRAS, R0FQ74_9BRAS, R0FZ18_9BRAS, R0G6I4_9BRAS, R0G8G8_9BRAS, R0GIX4_9BRAS, R0GRK5_9BRAS, R0GT67_9BRAS, R0GTD0_9BRAS, R0GTN1_9BRAS, R0GW71_9BRAS, R0GZM9_9BRAS, R0H006_9BRAS, R0H0Y2_9BRAS, R0H1K9_9BRAS, R0HDW3_9BRAS, R0HEC4_9BRAS, R0HGV1_9BRAS, R0HGV4_9BRAS, R0HHP3_9BRAS, R0HKM6_9BRAS, R0HLI1_9BRAS, R0HMX7_9BRAS, R0HUX7_9BRAS, R0I2K7_9BRAS, R0I3T5_9BRAS, R0I4N3_9BRAS, R0I4S6_9BRAS, R0I5M8_9BRAS, R0I5Y7_9BRAS, R0I6Q1_9BRAS, R0I845_9BRAS, R0ID58_9BRAS, R0IM84_9BRAS, R0IMA0_9BRAS
Mostly uncharacterized, incl. Barwin domain, and Protein of unknown function DUF4666: R0F4Z2_9BRAS, R0FJZ6_9BRAS, R0FLV8_9BRAS, R0FQ74_9BRAS, R0FZ18_9BRAS, R0G6I4_9BRAS, R0G8G8_9BRAS, R0GIX4_9BRAS, R0GRK5_9BRAS, R0GT67_9BRAS, R0GTD0_9BRAS, R0GTN1_9BRAS, R0GW71_9BRAS, R0H006_9BRAS, R0HDW3_9BRAS, R0HEC4_9BRAS, R0HGV1_9BRAS, R0HGV4_9BRAS, R0HHP3_9BRAS, R0HKM6_9BRAS, R0HLI1_9BRAS, R0HMX7_9BRAS, R0HUX7_9BRAS, R0I4N3_9BRAS, R0I4S6_9BRAS, R0I5M8_9BRAS, R0I5Y7_9BRAS, R0I6Q1_9BRAS, R0I845_9BRAS, R0IM84_9BRAS, R0IMA0_9BRAS
Mostly uncharacterized, incl. Barwin domain, and Protein of unknown function DUF4666: R0F4Z2_9BRAS, R0FJZ6_9BRAS, R0FLV8_9BRAS, R0FZ18_9BRAS, R0G6I4_9BRAS, R0G8G8_9BRAS, R0GRK5_9BRAS, R0GT67_9BRAS, R0GTD0_9BRAS, R0GTN1_9BRAS, R0H006_9BRAS, R0HDW3_9BRAS, R0HEC4_9BRAS, R0HGV1_9BRAS, R0HHP3_9BRAS, R0HKM6_9BRAS, R0HLI1_9BRAS, R0I4N3_9BRAS, R0I4S6_9BRAS, R0I5M8_9BRAS, R0I5Y7_9BRAS, R0I845_9BRAS
Mixed, incl. Barwin domain, and Protein of unknown function DUF4666: R0FLV8_9BRAS, R0FZ18_9BRAS, R0G8G8_9BRAS, R0GTD0_9BRAS, R0HDW3_9BRAS, R0HGV1_9BRAS, R0HHP3_9BRAS, R0HKM6_9BRAS, R0I4N3_9BRAS, R0I4S6_9BRAS, R0I5M8_9BRAS, R0I5Y7_9BRAS, R0I845_9BRAS
Mixed, incl. Barwin domain, and Protein of unknown function DUF4666: R0FZ18_9BRAS, R0HDW3_9BRAS, R0HHP3_9BRAS, R0I4N3_9BRAS, R0I4S6_9BRAS, R0I5M8_9BRAS, R0I5Y7_9BRAS
Mixed, incl. BTB/POZ domain-containing adapter for CUL3-mediated RhoA degradation protein 1/2/3, and Domain in the N-terminus of transcription elongation factor S-II (and elsewhere): R0FJZ6_9BRAS, R0G6I4_9BRAS, R0GT67_9BRAS, R0GTN1_9BRAS, R0HEC4_9BRAS, R0HLI1_9BRAS
Mixed, incl. DnaJ homolog subfamily A member 1/2-like, and Tetratricopeptide repeat 2: R0FEE2_9BRAS, R0FUD2_9BRAS, R0FV29_9BRAS, R0G2E6_9BRAS, R0G9Y6_9BRAS
Mixed, incl. Munc13 homology 1, and Zinc finger-XS domain: R0GW71_9BRAS, R0HMX7_9BRAS, R0HUX7_9BRAS, R0I6Q1_9BRAS, R0IM84_9BRAS
Mixed, incl. Transcriptional regulator of RNA polII, SAGA, subunit, and Anthocyanin-containing compound biosynthetic process: R0F4G3_9BRAS, R0F9Y1_9BRAS, R0FA75_9BRAS, R0FBE7_9BRAS, R0FFD7_9BRAS, R0FKY6_9BRAS, R0GEJ8_9BRAS, R0GEP4_9BRAS, R0H2W5_9BRAS, R0H7Q9_9BRAS, R0HA59_9BRAS, R0HCD7_9BRAS, R0HCJ3_9BRAS, R0HT42_9BRAS, R0HU33_9BRAS, R0HV19_9BRAS, R0HYW9_9BRAS, R0IDA8_9BRAS, R0IEI3_9BRAS
Mixed, incl. Transcriptional regulator of RNA polII, SAGA, subunit, and QWRF family: R0F9Y1_9BRAS, R0FA75_9BRAS, R0GEJ8_9BRAS, R0GEP4_9BRAS, R0H7Q9_9BRAS, R0HCJ3_9BRAS, R0HT42_9BRAS, R0HU33_9BRAS, R0HV19_9BRAS, R0HYW9_9BRAS, R0IDA8_9BRAS, R0IEI3_9BRAS
Transcriptional regulator of RNA polII, SAGA, subunit, and QWRF family: R0F9Y1_9BRAS, R0FA75_9BRAS, R0GEP4_9BRAS, R0HCJ3_9BRAS, R0HT42_9BRAS, R0HV19_9BRAS
Mixed, incl. Ovate protein family, and Cell adhesion: R0F4G3_9BRAS, R0FBE7_9BRAS, R0FKY6_9BRAS, R0H2W5_9BRAS, R0HA59_9BRAS
Domain of unknown function (DUF4793), and Histidine kinase-, DNA gyrase B-, and HSP90-like ATPase: R0FFS6_9BRAS, R0G1X9_9BRAS, R0GIY8_9BRAS, R0GW63_9BRAS, R0H854_9BRAS, R0HPG9_9BRAS
Mixed, incl. Ndr family, and VASt domain: R0GD43_9BRAS, R0GTI3_9BRAS, R0HAS5_9BRAS, R0HXP4_9BRAS, R0IED5_9BRAS, R0IMM3_9BRAS
Mixed, incl. Oligosaccharyltransferase complex, and Post-translational protein targeting to endoplasmic reticulum membrane: R0EY44_9BRAS, R0F140_9BRAS, R0F215_9BRAS, R0FBB9_9BRAS, R0FDY2_9BRAS, R0FHZ1_9BRAS, R0FI56_9BRAS, R0FIG8_9BRAS, R0FNJ1_9BRAS, R0FWL8_9BRAS, R0FXJ2_9BRAS, R0G671_9BRAS, R0GAS5_9BRAS, R0GAV2_9BRAS, R0GE13_9BRAS, R0GEJ0_9BRAS, R0GGM7_9BRAS, R0GN60_9BRAS, R0GPP0_9BRAS, R0GRS2_9BRAS, R0GS68_9BRAS, R0GT38_9BRAS, R0GTL2_9BRAS, R0GUN1_9BRAS, R0GV21_9BRAS, R0GWV9_9BRAS, R0GYF1_9BRAS, R0H2P1_9BRAS, R0H6K2_9BRAS, R0H8W9_9BRAS, R0HEL9_9BRAS, R0HEV5_9BRAS, R0HFV0_9BRAS, R0HK41_9BRAS, R0HMC2_9BRAS, R0HS09_9BRAS, R0HSA4_9BRAS, R0HZY6_9BRAS, R0I1Q1_9BRAS, R0I2U8_9BRAS, R0I494_9BRAS, R0I5Q3_9BRAS, R0I8M4_9BRAS, R0IAK5_9BRAS, R0IB52_9BRAS, R0IBB0_9BRAS
Plant myosin class VIII, motor domain, and B3 domain-containing protein At2g31720-like: R0FYK2_9BRAS, R0G2K9_9BRAS, R0GU12_9BRAS, R0GUP6_9BRAS, R0GW33_9BRAS
Mixed, incl. Oligosaccharyltransferase complex, and Rough endoplasmic reticulum membrane: R0F215_9BRAS, R0FDY2_9BRAS, R0FI56_9BRAS, R0FNJ1_9BRAS, R0FWL8_9BRAS, R0FXJ2_9BRAS, R0G671_9BRAS, R0GE13_9BRAS, R0GEJ0_9BRAS, R0GGM7_9BRAS, R0GN60_9BRAS, R0GPP0_9BRAS, R0GRS2_9BRAS, R0GS68_9BRAS, R0GT38_9BRAS, R0GTL2_9BRAS, R0GUN1_9BRAS, R0GV21_9BRAS, R0GWV9_9BRAS, R0GYF1_9BRAS, R0H2P1_9BRAS, R0H6K2_9BRAS, R0H8W9_9BRAS, R0HEV5_9BRAS, R0HFV0_9BRAS, R0HMC2_9BRAS, R0HSA4_9BRAS, R0HZY6_9BRAS, R0I8M4_9BRAS, R0IAK5_9BRAS, R0IB52_9BRAS, R0IBB0_9BRAS
Mixed, incl. Myb/SANT-like domain, and FBD: R0F320_9BRAS, R0F595_9BRAS, R0FDZ8_9BRAS, R0FEC9_9BRAS, R0FES0_9BRAS, R0FEV6_9BRAS, R0FHH0_9BRAS, R0FNC4_9BRAS, R0FV38_9BRAS, R0G757_9BRAS, R0GAS3_9BRAS, R0GFA0_9BRAS, R0GIB8_9BRAS, R0GIC5_9BRAS, R0GKH2_9BRAS, R0GLF7_9BRAS, R0GMR8_9BRAS, R0GTX7_9BRAS, R0GU94_9BRAS, R0GUP5_9BRAS, R0GW76_9BRAS, R0GZI0_9BRAS, R0H487_9BRAS, R0H8E8_9BRAS, R0HAK4_9BRAS, R0HI44_9BRAS, R0HLX5_9BRAS, R0HNX6_9BRAS, R0HPH2_9BRAS, R0HT50_9BRAS, R0HUB5_9BRAS, R0HVR7_9BRAS, R0HX85_9BRAS, R0I157_9BRAS, R0I255_9BRAS, R0I7W9_9BRAS, R0IAF6_9BRAS, R0IFY6_9BRAS, R0IH41_9BRAS
Mixed, incl. Myb/SANT-like domain, and FBD: R0F320_9BRAS, R0F595_9BRAS, R0FDZ8_9BRAS, R0FEC9_9BRAS, R0FES0_9BRAS, R0FEV6_9BRAS, R0FNC4_9BRAS, R0FV38_9BRAS, R0GAS3_9BRAS, R0GFA0_9BRAS, R0GLF7_9BRAS, R0GMR8_9BRAS, R0GTX7_9BRAS, R0GU94_9BRAS, R0GUP5_9BRAS, R0GW76_9BRAS, R0GZI0_9BRAS, R0H487_9BRAS, R0H8E8_9BRAS, R0HAK4_9BRAS, R0HI44_9BRAS, R0HNX6_9BRAS, R0HPH2_9BRAS, R0HT50_9BRAS, R0HUB5_9BRAS, R0HVR7_9BRAS, R0HX85_9BRAS, R0I157_9BRAS, R0I255_9BRAS, R0I7W9_9BRAS, R0IAF6_9BRAS, R0IH41_9BRAS
Mixed, incl. Myb/SANT-like domain, and FBD: R0F595_9BRAS, R0FEC9_9BRAS, R0FES0_9BRAS, R0FV38_9BRAS, R0GAS3_9BRAS, R0GFA0_9BRAS, R0GMR8_9BRAS, R0GTX7_9BRAS, R0GUP5_9BRAS, R0GW76_9BRAS, R0H8E8_9BRAS, R0HI44_9BRAS, R0HNX6_9BRAS, R0HPH2_9BRAS, R0HT50_9BRAS, R0HUB5_9BRAS, R0HVR7_9BRAS, R0IAF6_9BRAS, R0IH41_9BRAS
Mixed, incl. FBD, and BAH domain: R0F595_9BRAS, R0FV38_9BRAS, R0GAS3_9BRAS, R0GTX7_9BRAS, R0GW76_9BRAS, R0HI44_9BRAS, R0HNX6_9BRAS, R0HPH2_9BRAS, R0HT50_9BRAS, R0HUB5_9BRAS, R0IH41_9BRAS
Mixed, incl. FBD, and WEB family: R0FV38_9BRAS, R0HI44_9BRAS, R0HNX6_9BRAS, R0HT50_9BRAS, R0HUB5_9BRAS, R0IH41_9BRAS
Oligosaccharyltransferase complex, and Glycoside hydrolase family 63: R0FNJ1_9BRAS, R0GEJ0_9BRAS, R0GN60_9BRAS, R0GRS2_9BRAS, R0GS68_9BRAS, R0GT38_9BRAS, R0GUN1_9BRAS, R0GV21_9BRAS, R0H2P1_9BRAS, R0H6K2_9BRAS, R0H8W9_9BRAS, R0HEV5_9BRAS, R0HFV0_9BRAS, R0IAK5_9BRAS, R0IB52_9BRAS, R0IBB0_9BRAS
Myb/SANT-like domain, and E3 ubiquitin-protein ligase MBR1/2-like: R0FEC9_9BRAS, R0GFA0_9BRAS, R0GUP5_9BRAS, R0H8E8_9BRAS, R0HVR7_9BRAS, R0IAF6_9BRAS
Mixed, incl. DNA binding, bending, and DExH-box ATP-dependent RNA helicase, R3H domain: R0FDZ8_9BRAS, R0FEV6_9BRAS, R0FNC4_9BRAS, R0GLF7_9BRAS, R0GU94_9BRAS, R0H487_9BRAS, R0HAK4_9BRAS, R0HX85_9BRAS, R0I157_9BRAS, R0I7W9_9BRAS
Mixed, incl. DNA binding, bending, and DExH-box ATP-dependent RNA helicase, R3H domain: R0FDZ8_9BRAS, R0FEV6_9BRAS, R0HX85_9BRAS, R0I157_9BRAS, R0I7W9_9BRAS
Oligosaccharyltransferase complex: R0GEJ0_9BRAS, R0GN60_9BRAS, R0GRS2_9BRAS, R0GT38_9BRAS, R0GV21_9BRAS, R0H8W9_9BRAS, R0HEV5_9BRAS, R0HFV0_9BRAS, R0IB52_9BRAS, R0IBB0_9BRAS
Mixed, incl. NuA4 histone acetyltransferase complex, and PB1 domain: R0FNC4_9BRAS, R0GLF7_9BRAS, R0GU94_9BRAS, R0H487_9BRAS, R0HAK4_9BRAS
Oligosaccharyltransferase complex: R0GRS2_9BRAS, R0HEV5_9BRAS, R0HFV0_9BRAS, R0IB52_9BRAS, R0IBB0_9BRAS
Mixed, incl. Cold-regulated protein 27/28, and FCS-Like Zinc finger 12/13/14: R0FHH0_9BRAS, R0GIB8_9BRAS, R0GIC5_9BRAS, R0GKH2_9BRAS, R0HLX5_9BRAS, R0IFY6_9BRAS
Mixed, incl. SUZ domain, and Photosystem I reaction centre subunit N, chloroplastic: R0FK85_9BRAS, R0FY00_9BRAS, R0G609_9BRAS, R0GN46_9BRAS, R0H892_9BRAS, R0HPU0_9BRAS, R0HQ37_9BRAS, R0HVY5_9BRAS, R0HZK5_9BRAS, R0I4A5_9BRAS
Mixed, incl. SUZ domain, and Zn-cluster domain: R0G609_9BRAS, R0HPU0_9BRAS, R0HVY5_9BRAS, R0HZK5_9BRAS, R0I4A5_9BRAS
Mixed, incl. Pollen exine formation, and Anther wall tapetum development: G4WHA6_9BRAS, Cr_7520, R0EYQ7_9BRAS, R0F0I2_9BRAS, R0F4H6_9BRAS, R0F8N0_9BRAS, R0F920_9BRAS, R0F9S2_9BRAS, R0FDA8_9BRAS, R0FJC6_9BRAS, R0FK55_9BRAS, R0FQI4_9BRAS, R0FR53_9BRAS, R0FRM8_9BRAS, R0G902_9BRAS, R0G9V6_9BRAS, R0GB63_9BRAS, R0GBM3_9BRAS, R0GBU5_9BRAS, R0GC55_9BRAS, R0GCH1_9BRAS, R0GHQ6_9BRAS, R0GJG2_9BRAS, R0GMF0_9BRAS, R0GQA3_9BRAS, R0GSM0_9BRAS, R0GTY3_9BRAS, R0GYH9_9BRAS, R0H259_9BRAS, R0H320_9BRAS, R0H894_9BRAS, R0HAE7_9BRAS, R0HAL5_9BRAS, R0HBN8_9BRAS, R0HET9_9BRAS, R0HG75_9BRAS, R0HGH3_9BRAS, R0HNY7_9BRAS, R0HWM3_9BRAS, R0HYQ6_9BRAS, R0I341_9BRAS, R0I3W3_9BRAS, R0I4J3_9BRAS, R0I673_9BRAS, R0I754_9BRAS, R0I7V1_9BRAS, R0I995_9BRAS, R0IBN1_9BRAS, R0ID95_9BRAS
Mixed, incl. Anther wall tapetum development, and Sporopollenin biosynthetic process: G4WHA6_9BRAS, Cr_7520, R0EYQ7_9BRAS, R0F0I2_9BRAS, R0F8N0_9BRAS, R0F920_9BRAS, R0F9S2_9BRAS, R0FDA8_9BRAS, R0FJC6_9BRAS, R0FK55_9BRAS, R0FQI4_9BRAS, R0FR53_9BRAS, R0FRM8_9BRAS, R0G902_9BRAS, R0G9V6_9BRAS, R0GB63_9BRAS, R0GBM3_9BRAS, R0GBU5_9BRAS, R0GC55_9BRAS, R0GCH1_9BRAS, R0GHQ6_9BRAS, R0GJG2_9BRAS, R0GMF0_9BRAS, R0GQA3_9BRAS, R0GSM0_9BRAS, R0GYH9_9BRAS, R0H320_9BRAS, R0H894_9BRAS, R0HAE7_9BRAS, R0HAL5_9BRAS, R0HBN8_9BRAS, R0HET9_9BRAS, R0HGH3_9BRAS, R0HNY7_9BRAS, R0HWM3_9BRAS, R0HYQ6_9BRAS, R0I341_9BRAS, R0I3W3_9BRAS, R0I4J3_9BRAS, R0I754_9BRAS, R0I7V1_9BRAS, R0I995_9BRAS, R0IBN1_9BRAS, R0ID95_9BRAS
Mixed, incl. Anther wall tapetum development, and Sporopollenin biosynthetic process: G4WHA6_9BRAS, Cr_7520, R0EYQ7_9BRAS, R0F0I2_9BRAS, R0F920_9BRAS, R0F9S2_9BRAS, R0FDA8_9BRAS, R0FJC6_9BRAS, R0FK55_9BRAS, R0FQI4_9BRAS, R0FR53_9BRAS, R0FRM8_9BRAS, R0G902_9BRAS, R0GBM3_9BRAS, R0GC55_9BRAS, R0GCH1_9BRAS, R0GJG2_9BRAS, R0GMF0_9BRAS, R0GQA3_9BRAS, R0GSM0_9BRAS, R0GYH9_9BRAS, R0H320_9BRAS, R0H894_9BRAS, R0HAE7_9BRAS, R0HAL5_9BRAS, R0HBN8_9BRAS, R0HNY7_9BRAS, R0HWM3_9BRAS, R0HYQ6_9BRAS, R0I341_9BRAS, R0I4J3_9BRAS, R0I754_9BRAS, R0I7V1_9BRAS, R0I995_9BRAS, R0IBN1_9BRAS, R0ID95_9BRAS
Mixed, incl. Sporopollenin biosynthetic process, and Anther wall tapetum development: G4WHA6_9BRAS, Cr_7520, R0EYQ7_9BRAS, R0FDA8_9BRAS, R0FQI4_9BRAS, R0FR53_9BRAS, R0G902_9BRAS, R0GBM3_9BRAS, R0GC55_9BRAS, R0GCH1_9BRAS, R0GMF0_9BRAS, R0GQA3_9BRAS, R0GSM0_9BRAS, R0GYH9_9BRAS, R0H320_9BRAS, R0H894_9BRAS, R0HAL5_9BRAS, R0HBN8_9BRAS, R0HNY7_9BRAS, R0HWM3_9BRAS, R0HYQ6_9BRAS, R0I7V1_9BRAS, R0I995_9BRAS, R0ID95_9BRAS
